A KEGG organism pathway
Organism: Candidatus Uzinura diaspidicola (Prokaryotes > Bacteria > Bacteroidota > Uzinura)
Derived from the reference map by orthology, which does not show that the pathway is active here.

Reaction sequence 1 (genes listed for only part of it)
(1) Pyruvate => (R)-2-Methylmalate. Reaction R07399. No gene is listed for this step.
(2) (R)-2-Methylmalate <=> 2-Methylmaleate. (R)-2-Methylmalate <=> 2-Methylmaleate + H2O (R03896, EC 4.2.1.35). Catalysed by 3-isopropylmalate/(R)-2-methylmalate dehydratase large subunit: leuC (ASNER_096); 3-isopropylmalate/(R)-2-methylmalate dehydratase small subunit: leuD (ASNER_097).
(3) 2-Methylmaleate <=> D-erythro-3-Methylmalate. 2-Methylmaleate + H2O <=> D-erythro-3-Methylmalate (R03898, EC 4.2.1.35). Catalysed by 3-isopropylmalate/(R)-2-methylmalate dehydratase large subunit: leuC; 3-isopropylmalate/(R)-2-methylmalate dehydratase small subunit: leuD.
(4) D-erythro-3-Methylmalate <=> 2-Oxobutanoate. 2-Oxobutanoate + CO2 + NADH + H+ <=> D-erythro-3-Methylmalate + NAD+ (R00994, EC 1.1.1.85). Catalysed by 3-isopropylmalate dehydrogenase: leuB (ASNER_098).

Further reactions
* Pyruvate => (S)-2-Acetolactate. (S)-2-Acetolactate + CO2 <=> 2 Pyruvate (R00226, EC 2.2.1.6). Catalysed by acetolactate synthase I/II/III large subunit: ilvB (ASNER_240).
* Itaconate <=> Itaconyl-CoA. ATP + Itaconate + CoA <=> ADP + Orthophosphate + Itaconyl-CoA (R02404, EC 6.2.1.5). Catalysed by succinyl-CoA synthetase alpha subunit: sucD (ASNER_221); succinyl-CoA synthetase beta subunit: sucC (ASNER_207).

This pathway is C5-Branched dibasic acid metabolism - Candidatus Uzinura diaspidicola.
KEGG pathway udi00660
Class: Metabolism > Carbohydrate metabolism
